Nucleotides and nucleic acids in Marinomonas mediterranea MMB 1
Subsystem of EMBL GEMs Marinomonas mediterranea MMB 1, a genome-scale metabolic model of Marinomonas mediterranea MMB 1. It holds 5 reactions and 3 genes.
The model file names no subsystems; reactions are grouped by the subsystem or pathway that their identifiers have in BiGG, VMH, KEGG or MetaCyc, so a group may be only a fragment of its pathway.

1. 3  nucleotidase  3  AMP, EC 3.1.3.6
   H2O + 3'-AMP → Adenosine + Phosphate  (cytosol)
   Genes: WP_013659663.1

2. 3  nucleotidase  3  UMP, EC 3.1.3.6
   H2O + 3'-UMP → Phosphate + Uridine  (cytosol)
   Genes: WP_013659663.1

3. 3  nucleotidase  3  cMP, EC 3.1.3.6
   H2O + 3'-cmp → Cytidine + Phosphate  (cytosol)
   Genes: WP_013659663.1

4. 3  nucleotidase  guanosine 3  phosphate, EC 3.1.3.6
   H2O + 3'-GMP → Guanosine + Phosphate  (cytosol)
   Genes: WP_013659663.1

5. Uricase, EC 1.7.3.3
   2 H2O + O2 + Urate → Allantoin + CO2 + Hydrogen peroxide  (cytosol)
   Genes: WP_013662916.1 or WP_013662917.1

Genes: WP_013659663.1, WP_013662916.1, WP_013662917.1